N(7)-methylguanine-tRNA biosynthesis in Spiroplasma helicoides

Class: tRNA modification. Proteins placed by automatic annotation (unreviewed entries).

Member: tRNA (guanine(46)-N(7))-methyltransferase (EC 2.1.1.33). Genes: trmB (SHELI_v1c00960, A0A1B3SJF3)
  guanosine(46) in tRNA + S-adenosyl-L-methionine = N(7)-methylguanosine(46) in tRNA + S-adenosyl-L-homocysteine [RHEA:42708]
